Carbohydrate-active enzymes of one genome, by CAZy family (locus or protein name [GenBank protein]).
Glycoside Hydrolases (GH) in 15 proteins; GlycosylTransferases (GT) in 37 proteins; Carbohydrate Esterases (CE) in 2 proteins; Carbohydrate-Binding Modules (CBM) in 5 proteins

GH3
  BTV66_07810 [ARA89488.1]
GH23
  BTV66_07935 [ARA89512.1]
  BTV66_11400 [ARA90268.1]
  BTV66_00385 [ARA88174.1]
GH24
  BTV66_06215 [ARA89204.1]
  BTV66_01765 [ARA88418.1]
GH32
  BTV66_09005 [ARA89705.1]
GH33
  BTV66_01025 [ARA88282.1]
  BTV66_05070 [ARA89010.1]
GH77
  BTV66_04440 [ARA88892.1]
GH102
  BTV66_00615 [ARA88211.1]
GH103
  BTV66_04300 [ARA88865.1]
GHnc
  BTV66_02785 [ARA88603.1]
GT2
  BTV66_02100 [ARA88473.1]
  BTV66_05675 [ARA89104.1]
  BTV66_10625 [ARA90004.1]
  BTV66_04290 [ARA88864.1]
  BTV66_11325 [ARA90142.1]
GT2+GT2
  BTV66_05665 [ARA89102.1]
GT2+GT45
  BTV66_03760 [ARA90227.1]
GT4
  BTV66_02090 [ARA88471.1]
  BTV66_01075 [ARA88290.1]
  BTV66_01055 [ARA88286.1]
GT5
  BTV66_04460 [ARA88896.1]
GT8
  BTV66_02095 [ARA88472.1]
GT9
  BTV66_11305 [ARA90138.1]
  BTV66_09025 [ARA89709.1]
  BTV66_02120 [ARA88477.1]
  BTV66_11265 [ARA90130.1]
  BTV66_09030 [ARA89710.1]
GT19
  BTV66_08250 [ARA89573.1]
GT25
  BTV66_02115 [ARA88476.1]
  BTV66_02105 [ARA88474.1]
  BTV66_04280 [ARA88862.1]
GT28
  BTV66_07435 [ARA89422.1]
GT30
  BTV66_11320 [ARA90141.1]
GT32
  BTV66_01985 [ARA88453.1]
GT35
  BTV66_04465 [ARA88897.1]
GT42
  BTV66_02270 [ARA88506.1]
GT51
  BTV66_00395 [ARA88176.1]
  BTV66_04975 [ARA88993.1]
  BTV66_03975 [ARA88814.1]
  BTV66_02550 [ARA88560.1]
GT52
  BTV66_04275 [ARA88861.1]
GT80
  BTV66_07205 [ARA89377.1]
GT107+GT107
  BTV66_05655 [ARA89100.1]
GT119
  BTV66_08625 [ARA89635.1]
  BTV66_07440 [ARA89423.1]
GT129
  BTV66_04285 [ARA88863.1]
CE9
  BTV66_06390 [ARA89232.1]
CE11
  BTV66_07405 [ARA89416.1]
CBM48+GH13
  BTV66_04445 [ARA88893.1]
  BTV66_04450 [ARA88894.1]
CBM50
  BTV66_08365 [ARA89595.1]
CBM50+CBM50
  BTV66_06545 [ARA89259.1]
  BTV66_10885 [ARA90054.1]

Name of this entry: Pasteurella multocida subsp. septica CIRMBP-0873.